EMBL GEMs Psychroflexus halocasei DSM 23581: Aromatic Compound degradation
Organism: Psychroflexus halocasei DSM 23581
8 reactions and 3 genes.
The model file names no subsystems; reactions are grouped by the subsystem or pathway that their identifiers have in BiGG, VMH, KEGG or MetaCyc, so a group may be only a fragment of its pathway.

reaction | equation | compartment | EC | gene rule | PMID
3-hydroxypimeloyl-CoA dehydrogenase | NAD+ + 3-Hydroxypimelyl-CoA ⇌ H+ + NADH + 3-Oxopimeloyl-CoA | cytosol | 1.1.1.35 | WP_093239628.1 | -
Oxopimelylcoa:glutarylcoa acyltransferase | CoA + 3-Oxopimeloyl-CoA ⇌ Acetyl-CoA + 5 H+ + Glutaryl-CoA | cytosol | 2.3.1.16 | WP_093243818.1 | -
6-oxo-cyclohex-1-ene-carbonyl-CoA hydrolase | 3-Hydroxypimelyl-CoA → 4 H+ + 2 H2O + 6-oxocyclohex-1-ene-1-carboxyl-CoA | cytosol | 3.7.1.21 | - | -
6-hydroxycyclohex-1-ene-1-carbonyl CoA dehydrogenase | NAD+ + 6-Hydroxycyclohex-1-ene-1-carboxyl-CoA ⇌ 5 H+ + NADH + 6-oxocyclohex-1-ene-1-carboxyl-CoA | cytosol | 1.1.1.368 | - | -
Succinyl:benzoate CoA transferase | 4 H+ + Succinyl-CoA + Benzoate ⇌ Succinate + Benzoyl-CoA | cytosol | - | WP_093241107.1 | -
BenzoylCoA reductase (Ech associated, periplasm) 6 protons | 6 H+ [periplasm] + Benzoyl-CoA [cytosol] + Ferredoxin (reduced form 4:2) [cytosol] ⇌ 4 H+ [cytosol] + Cyclohexa-1,5-dienecarbonyl-CoA [cytosol] + Ferredoxin (oxidized form 4:2) [cytosol] | several | - | - | -
Cyclohexa-1,5-dienecarbonyl-CoA hydro-lyase | H2O + Cyclohexa-1,5-dienecarbonyl-CoA ⇌ 6-Hydroxycyclohex-1-ene-1-carboxyl-CoA | cytosol | 4.2.1.100 | - | -
Succinyl:4-hydroxybenzoate CoA transferase | 4-Hydroxybenzoate + Succinyl-CoA ⇌ Succinate + 4 hydroxybenoyl CoA | cytosol | - | WP_093241107.1 | -